# RNA biosynthesis > organelle machinery > RNA polymerase activities > plastid-encoded RNA polymerase (PEP) complex > regulatory co-factor components > component TAC17

Organism: Aquilegia oxysepala
Source: MapMan bin assignment (PLAZA 5.0)

Genes assigned to this bin (2):
- Aqoxy7G03597
- Aqoxy7G00881

Identifier: 15.6.1.2.3.7
Parent bin: RNA biosynthesis > organelle machinery > RNA polymerase activities > plastid-encoded RNA polymerase (PEP) complex > regulatory co-factor components
